Monobactam biosynthesis in Saccharomyces cerevisiae S288C
Subsystem of ecMitoYeast_batch_w_carriers (mitoYeast-GEM), a genome-scale metabolic model of Saccharomyces cerevisiae S288C. It holds 3 reactions and 3 genes.

1. aspartate kinase (No1)
   ATP + L-aspartate + 1.2237e-06 holo_prot_P10869 → 4-phospho-L-aspartate + ADP  (cytoplasm)
   Genes: HOM3 [YER052C]

2. aspartate-semialdehyde dehydrogenase (No1)
   4-phospho-L-aspartate + H+ + NADPH + 1.4635e-06 holo_prot_P13663 → L-aspartate 4-semialdehyde + NADP(+) + phosphate  (cytoplasm)
   Genes: HOM2 [YDR158W]

3. sulfate adenylyltransferase (No1)
   ATP + H+ + sulphate + 1.1384e-05 holo_prot_P08536 → 5'-adenylyl sulfate + diphosphate  (cytoplasm)
   Genes: MET3 [YJR010W]